# Fanconi anemia pathway - Henckelia pumila
KEGG pathway hpum03460
Organism: Henckelia pumila (Eukaryotes > Plants > Eudicots > African violet family)
Derived from the reference map by orthology, which does not show that the pathway is active here.
Only part of this genome's gene assignments is listed here.
Class: Genetic Information Processing > Replication and repair

Interactions and regulation (reference wiring, genes placed by orthology):
Key: -> activation, -| inhibition, => induced expression, =| repressed expression, --- binding, -+- dissociation, ..> indirect effect, -/- lost interaction, ... state change.
140877715 [TELO2] -> 140892925 [ATR]
the complex of 140880895 [BLM] + 140883858 [RMI1] + 140875785 [RMI2] --- 140883852 [RFA1]/140876075 [RPA3]
140879716 [BRIP1] -> the complex of 140879745 [MLH1] + 140871456 [PMS2]
140887705 [FAN1] -> the complex of 140879745 [MLH1] + 140871456 [PMS2]

Genes:
140893332: DNA polymerase zeta [K02350; EC 2.7.7.7]
140890553: DNA polymerase eta [K03509; EC 2.7.7.7]
140863640: DNA polymerase kappa [K03511; EC 2.7.7.7]
140860161: DNA repair protein REV1 [K03515; EC 2.7.7.-]
140892564: DNA repair protein RAD51 [K04482]
140892925: serine/threonine-protein kinase ATR isoform X1 [K06640; EC 2.7.11.1]
140883852: replication protein A 70 kDa DNA-binding subunit B-like [K07466]
140879745: DNA mismatch repair protein MLH1 [K08734]
140876075: replication factor A3 [K10740]
140863634: DNA excision repair protein ERCC-4 [K10848; EC 3.1.-.-]
140871456: DNA mismatch repair protein PMS2 [K10858]
140884139: RAD51-like protein 2 [K10870]
140880895: bloom syndrome protein [K10901; EC 5.6.2.4]
140883858: RecQ-mediated genome instability protein 1 [K10990]
140877715: telomere length regulation protein [K11137]
140879716: fanconi anemia group J protein [K15362; EC 5.6.2.3]
140887705: fanconi-associated nuclease 1 [K15363; EC 3.1.21.-, 3.1.4.1]
140875785: RecQ-mediated genome instability protein 2 [K15365]
